A KEGG organism pathway
Organism: Carassius auratus (goldfish) (Eukaryotes > Animals > Fishes > Cypriniformes)
Genes are placed on KEGG's reference pathway by orthology. The organism may not use every step.

## Genes
  polr1a (113113492): DNA-directed RNA polymerase I subunit RPA1 [K02999; EC 2.7.7.6]
  113069994: DNA-directed RNA polymerase I subunit RPA2-like [K03002; EC 2.7.7.6]
  113092363: DNA-directed RNA polymerase I subunit RPA2-like [K03002; EC 2.7.7.6]
  polr1e (113106712): DNA-directed RNA polymerase I subunit RPA49 [K03005]
  113056093: DNA-directed RNA polymerase II subunit RPB1-like [K03006; EC 2.7.7.6]
  polr2a (113111858): DNA-directed RNA polymerase II subunit RPB1 [K03006; EC 2.7.7.6]
  113081129: DNA-directed RNA polymerase II subunit RPB11-a [K03008]
  polr2b (113057638): DNA-directed RNA polymerase II subunit RPB2 [K03010; EC 2.7.7.6]
  113113840: DNA-directed RNA polymerase II subunit RPB2 [K03010; EC 2.7.7.6]
  polr2c (113043734): DNA-directed RNA polymerase II subunit RPB3 [K03011]
  113057871: DNA-directed RNA polymerase II subunit RPB7 [K03015]
  113114247: DNA-directed RNA polymerase II subunit RPB7 [K03015]
  polr2h (113039768): DNA-directed RNA polymerases I, II, and III subunit RPABC3 [K03016]
  polr3a (113111376): DNA-directed RNA polymerase III subunit RPC1 isoform X1 [K03018; EC 2.7.7.6]
  polr1d (113113538): DNA-directed RNA polymerases I and III subunit RPAC2 [K03020]
  polr3b (113118270): DNA-directed RNA polymerase III subunit RPC2 [K03021; EC 2.7.7.6]
  polr3f (113065124): DNA-directed RNA polymerase III subunit RPC6 [K03025]
  113056826: DNA-directed RNA polymerases I and III subunit RPAC1-like [K03027]
  polr3e (113112040): DNA-directed RNA polymerase III subunit RPC5 [K14721]

This pathway is RNA polymerase - Carassius auratus (goldfish).
KEGG pathway caua03020
Class: Genetic Information Processing > Transcription
